Glutathione metabolism - Methylocystis parvus
KEGG pathway mpar00480
Organism: Methylocystis parvus (Prokaryotes > Bacteria > Alphaproteobacteria > Methylocystis)
Derived from the reference map by orthology, which does not show that the pathway is active here.
Only part of this genome's gene assignments is listed here.
Class: Metabolism > Metabolism of other amino acids

Glutathione biosynthesis, glutamate => glutathione (module M00118, complete in this genome):
(1) L-Glutamate => gamma-L-Glutamyl-L-cysteine. ATP + L-Glutamate + L-Cysteine <=> ADP + Orthophosphate + gamma-L-Glutamyl-L-cysteine (R00894, EC 6.3.2.2). Catalysed by glutamate---cysteine ligase: F7D14_12460.
(2) gamma-L-Glutamyl-L-cysteine => Glutathione. ATP + gamma-L-Glutamyl-L-cysteine + Glycine <=> ADP + Orthophosphate + Glutathione (R00497, EC 6.3.2.3). Catalysed by glutathione synthase: gshB (F7D14_13250).

Further reactions:
* 5-Oxoproline => L-Glutamate. ATP + 5-Oxoproline + 2 H2O <=> ADP + Orthophosphate + L-Glutamate (R00251, EC 3.5.2.9). Catalysed by 5-oxoprolinase (ATP-hydrolysing) subunit A: F7D14_03535; 5-oxoprolinase (ATP-hydrolysing) subunit C: F7D14_03545.
* NADPH + Glutathione disulfide => NADP+ + Glutathione. 2 Glutathione + NADP+ <=> Glutathione disulfide + NADPH + H+ (R00115, EC 1.8.1.7). Catalysed by glutathione reductase (NADPH): gor (F7D14_10320).
* Glutathione => Glutathione disulfide. Hydrogen peroxide + 2 Glutathione <=> Glutathione disulfide + 2 H2O (R00274, EC 1.11.1.9). Catalysed by glutathione peroxidase: F7D14_07590.
* Cys-Gly => Glycine + L-Cysteine. Cys-Gly + H2O <=> L-Cysteine + Glycine (R00899, EC 3.4.11.1, 3.4.11.2). Catalysed by leucyl aminopeptidase: F7D14_14400, F7D14_17495; aminopeptidase N: pepN (F7D14_13300).
* RX + Glutathione => R-S-Glutathione. RX + Glutathione <=> Halide + R-S-Glutathione (R03522, EC 2.5.1.18). Catalysed by glutathione S-transferase: F7D14_06785, F7D14_12130, F7D14_12770, F7D14_13145, F7D14_13570, F7D14_13890, F7D14_14975, F7D14_16390.
* R-S-Cysteinylglycine => S-Substituted L-cysteine + Glycine. R-S-Cysteinylglycine + H2O <=> S-Substituted L-cysteine + Glycine (R04951, EC 3.4.11.1, 3.4.11.2). Catalysed by leucyl aminopeptidase: F7D14_14400, F7D14_17495; aminopeptidase N: pepN.
* Glutathione <=> Cys-Gly + 5-Oxoproline (R11861, EC 4.3.2.7). Catalysed by glutathione-specific gamma-glutamylcyclotransferase: F7D14_02130.
* Glutathione => Glutathione disulfide. 2 Glutathione + ROOH <=> Glutathione disulfide + H2O + ROH (R12578, EC 1.11.1.27). Catalysed by glutaredoxin/glutathione-dependent peroxiredoxin: F7D14_05460.
* NADP+ => NADPH. Isocitrate + NADP+ <=> 2-Oxoglutarate + CO2 + NADPH + H+ (R00267, EC 1.1.1.42). Catalysed by isocitrate dehydrogenase: F7D14_17125.
* L-Ornithine => Putrescine. L-Ornithine <=> Putrescine + CO2 (R00670, EC 4.1.1.17). Catalysed by ornithine decarboxylase: F7D14_09900, F7D14_10980.

Modules complete in this genome:
* Glutathione biosynthesis, glutamate => glutathione (M00118)
